Organism: Paractinoplanes brasiliensis. Proteins placed by automatic annotation (unreviewed entries).

Member: beta-ketoacyl-[acyl-carrier-protein] synthase III (EC 2.3.1.180). Genes: fabH (C8E87_1564, A0A4R6JSH2)
  malonyl-[ACP] + acetyl-CoA + H(+) = 3-oxobutanoyl-[ACP] + CO2 + CoA [RHEA:12080]
Member: beta-ketoacyl-[acyl-carrier-protein] synthase I (EC 2.3.1.41); beta-ketoacyl-[acyl-carrier-protein] synthase II (EC 2.3.1.179). Genes: C8E87_1566 (A0A4V6PSU8)
  a fatty acyl-[ACP] + malonyl-[ACP] + H(+) = a 3-oxoacyl-[ACP] + holo-[ACP] + CO2 [RHEA:22836]
  (9Z)-hexadecenoyl-[ACP] + malonyl-[ACP] + H(+) = 3-oxo-(11Z)-octadecenoyl-[ACP] + holo-[ACP] + CO2 [RHEA:55040]
Other members. Genes: acpP (C8E87_1565, A0A4R6JPQ5)

Pathway: fatty acid biosynthesis (lipid metabolism) in Paractinoplanes brasiliensis.
